Pathway: Styrene degradation - Pseudomonas mediterranea
KEGG pathway pmed00643
Organism: Pseudomonas mediterranea (Prokaryotes > Bacteria > other Gammaproteobacteria > Pseudomonas)
The steps and any description are KEGG's general ones. This genome's genes are matched to them by orthology.
Class: Metabolism > Xenobiotics biodegradation and metabolism

## Reactions
- Homogentisate => 4-Maleylacetoacetate. Homogentisate + Oxygen <=> 4-Maleylacetoacetate (R02519, EC 1.13.11.5). Catalysed by homogentisate 1,2-dioxygenase: E3Z27_04480.
- 4-Maleylacetoacetate <=> 4-Fumarylacetoacetate (R03181, EC 5.2.1.2). Catalysed by maleylacetoacetate isomerase: maiA (E3Z27_04490).
- 4-Fumarylacetoacetate => Fumarate + Acetoacetate. Acetoacetate + Fumarate <=> 4-Fumarylacetoacetate + H2O (R01364, EC 3.7.1.2). Catalysed by fumarylacetoacetase: fahA (E3Z27_04485).
- Acrylic acid => Propenoyl-CoA. Acetyl-CoA + Acrylic acid <=> Acetate + Propenoyl-CoA (R05509, EC 2.8.3.12). Catalysed by glutaconate CoA-transferase, subunit A: E3Z27_06670; glutaconate CoA-transferase, subunit B: E3Z27_06675.
- Acrylamide => Acrylic acid. Acrylic acid + Ammonia <=> Acrylamide + H2O (R05551, EC 3.5.1.4). Catalysed by amidase: E3Z27_12620, E3Z27_15560.
- Phenylacetaldehyde => Phenylacetic acid. Phenylacetaldehyde + NAD+ + H2O <=> Phenylacetic acid + NADH + H+ (R02536, EC 1.2.1.39). Catalysed by phenylacetaldehyde dehydrogenase: E3Z27_12125, E3Z27_14590.
- 2-Phenylacetamide => Phenylacetic acid. 2-Phenylacetamide + H2O <=> Phenylacetic acid + Ammonia (R02540, EC 3.5.1.4). Catalysed by amidase: E3Z27_12620, E3Z27_15560.
- Phenylacetonitrile => Phenylacetic acid. Phenylacetonitrile + 2 H2O <=> Phenylacetic acid + Ammonia (R07855, EC 3.5.5.1). Catalysed by nitrilase: E3Z27_13365.
